Organism: Drosophila busckii. Proteins placed by automatic annotation (unreviewed entries).

Member: glycine hydroxymethyltransferase (EC 2.1.2.1). Genes: Dbus_chrXg1303 (A0A0M4EVU6)
  (6R)-5,10-methylene-5,6,7,8-tetrahydrofolate + glycine + H2O = (6S)-5,6,7,8-tetrahydrofolate + L-serine [RHEA:15481]
Member: methenyltetrahydrofolate cyclohydrolase (EC 3.5.4.9); formate--tetrahydrofolate ligase (EC 6.3.4.3). Genes: Dbus_chr3Rg1274 (A0A0M5J4X3)
  (6R)-5,10-methenyltetrahydrofolate + H2O = (6R)-10-formyltetrahydrofolate + H(+) [RHEA:23700]
  (6S)-5,6,7,8-tetrahydrofolate + formate + ATP = (6R)-10-formyltetrahydrofolate + ADP + phosphate [RHEA:20221]
Other members. Genes: Dbus_chr3Lg860 (A0A0M5J5S0)

Pathway: tetrahydrofolate interconversion (one-carbon metabolism) in Drosophila busckii.
